DUMP biosynthesis in Sideroxydans lithotrophicus ES-1

Class: Pyrimidine metabolism. Proteins placed by automatic annotation (unreviewed entries).

Sub-pathway: dUMP from dCTP (dUTP route)
Step 1 of 2: dCTP deaminase (EC 3.5.4.13). Genes: dcd (Slit_2543, D5CN71)
  dCTP + H2O + H(+) = dUTP + NH4(+) [RHEA:22680]
Step 2 of 2: dUTP diphosphatase (EC 3.6.1.23). Genes: dut (Slit_0750, D5CP48)
  dUTP + H2O = dUMP + diphosphate + H(+) [RHEA:10248]
